Phosphatidylethanolamine biosynthesis in Sphingomonas rubra

Class: Phospholipid metabolism. Proteins placed by automatic annotation (unreviewed entries).

Sub-pathway: phosphatidylethanolamine from CDP-diacylglycerol
Step 2 of 2: phosphatidylserine decarboxylase (EC 4.1.1.65). Genes: psd (SAMN04488241_101295, A0A1I5PY34)
  a 1,2-diacyl-sn-glycero-3-phospho-L-serine + H(+) = a 1,2-diacyl-sn-glycero-3-phosphoethanolamine + CO2 [RHEA:20828]
